A KEGG organism pathway
Organism: Pelodiscus sinensis (Chinese soft-shelled turtle) (Eukaryotes > Animals > Reptiles > Testudines)
Genes are placed on KEGG's reference pathway by orthology. The organism may not use every step.

Interactions and regulation (reference wiring, genes placed by orthology)
  Key: -> activation, -| inhibition, => induced expression, =| repressed expression, --- binding, -+- dissociation, ..> indirect effect, -/- lost interaction, ... state change.
  RPTOR --- MTOR
  MTOR --- MLST8
  the complex of RPTOR + MTOR + MLST8 -| the complex of ULK2 + ATG13 + ATG101 (phosphorylation)
  the complex of RPTOR + MTOR + MLST8 -> IGBP1
  IGBP1 -> PPP2CA/PPP2CB
  PPP2CA/PPP2CB -| the complex of ULK2 + ATG13 + ATG101 (dephosphorylation)
  ULK2 -> ATG13
  ATG13 --- ATG101
  PIK3C3 -> 1-Phosphatidyl-D-myo-inositol (phosphorylation)
  ATG10 -> ATG12
  ATG5 --- ATG12
  ATG16L1 --- the complex of ATG12 + ATG5
  the complex of ATG16L1 + ATG12 + ATG5 -> GABARAPL1/GABARAP/GABARAPL2 (indirect effect)
  the complex of ATG16L1 + ATG12 + ATG5 -> ATG3
  ATG3 -> GABARAPL1/GABARAP/GABARAPL2
  ATG4C group (ATG4C, ATG4A, ATG4B, ATG4D) -> GABARAPL1/GABARAP/GABARAPL2
  ATG4C group -| the complex of GABARAPL1/GABARAP/GABARAPL2 + Phosphatidylethanolamine
  ATG7 -> ATG12; GABARAPL1/GABARAP/GABARAPL2

Genes
  RPTOR (102450550): regulatory-associated protein of mTOR isoform X3 [K07204]
  MTOR (102451030): serine/threonine-protein kinase mTOR isoform X1 [K07203; EC 2.7.11.1]
  MLST8 (102451779): target of rapamycin complex subunit LST8 isoform X1 [K08266]
  ULK2 (102444812): serine/threonine-protein kinase ULK2 [K08269; EC 2.7.11.1]
  ATG13 (102447911): autophagy-related protein 13 isoform X1 [K08331]
  ATG101 (102454741): autophagy-related protein 101 [K19730]
  IGBP1 (102451707): immunoglobulin-binding protein 1 [K17606]
  PPP2CA (102446185): serine/threonine-protein phosphatase 2A catalytic subunit alpha isoform [K04382; EC 3.1.3.16]
  PPP2CB (102457538): serine/threonine-protein phosphatase 2A catalytic subunit beta isoform [K04382; EC 3.1.3.16]
  ATG9A (102450218): autophagy-related protein 9A-like [K17907]
  ATG2A (102461517): autophagy-related protein 2 homolog A [K17906]
  ATG2B (102460860): autophagy-related protein 2 homolog B isoform X1 [K17906]
  WIPI2 (102449560): WD repeat domain phosphoinositide-interacting protein 2 [K17908]
  WIPI1 (102458634): WD repeat domain phosphoinositide-interacting protein 1 [K17908]
  BECN1 (102460442): beclin-1 [K08334]
  PIK3C3 (102445385): phosphatidylinositol 3-kinase catalytic subunit type 3 [K00914; EC 2.7.1.137]
  PIK3R4 (102454205): phosphoinositide 3-kinase regulatory subunit 4 [K08333; EC 2.7.11.1]
  ATG12 (102447537): ubiquitin-like protein ATG12 [K08336]
  ATG5 (102456776): autophagy protein 5 isoform X1 [K08339]
  ATG16L1 (102462041): autophagy-related protein 16-1 isoform X2 [K17890]
  ATG7 (102462167): ubiquitin-like modifier-activating enzyme ATG7 isoform X1 [K08337]
  ATG10 (102459714): ubiquitin-like-conjugating enzyme ATG10 [K17888]
  ATG3 (102458795): ubiquitin-like-conjugating enzyme ATG3 [K08343]
  GABARAPL1 (102460066): gamma-aminobutyric acid receptor-associated protein-like 1 [K08341]
  GABARAP (102444496): gamma-aminobutyric acid receptor-associated protein [K08341]
  GABARAPL2 (102449838): gamma-aminobutyric acid receptor-associated protein-like 2 isoform X3 [K08341]
  ATG4C (102445170): cysteine protease ATG4C isoform X1 [K08342; EC 3.4.22.-]
  ATG4A (102443632): cysteine protease ATG4A [K08342; EC 3.4.22.-]
  ATG4B (102445356): cysteine protease ATG4B isoform X2 [K08342; EC 3.4.22.-]
  ATG4D (102457935): cysteine protease ATG4D-like [K08342; EC 3.4.22.-]

Compounds on the reference map, across all species
Phosphatidylethanolamine; 1-Phosphatidyl-D-myo-inositol; 1-Phosphatidyl-1D-myo-inositol 3-phosphate

This pathway is Autophagy - other - Pelodiscus sinensis (Chinese soft-shelled turtle).
KEGG pathway pss04136
Class: Cellular Processes > Transport and catabolism

Autophagy is a degradative pathway for the removal of cytoplasmic materials in eukaryotic cells, and is characterized by the formation of a double-membrane structure called the autophagosome, either in a housekeeping capacity or during stress and senescence. The process of autophagy could be divided into several stages: induction, vesicle nucleation, elongation and closure, and fusion and digestion. Most essential autophagic machineries are conserved throughout eukaryotes (see map04140 for animals and map04138 for fungi). This map is for other eukaryotes including plants and protists, where autophagy related genes (ATGs) play similar roles in the life cycle. However, autophagy has been relatively less studied in lower eukaryotes.
